Purine nucleoside salvage in Smittium culicis

Class: Purine metabolism. Proteins placed by automatic annotation (unreviewed entries).

Member: purine-nucleoside phosphorylase (EC 2.4.2.1). Genes: AYI70_g5585 (A0A1R1XTX6), AYI69_g7004 (A0A1R1XV06), AYI69_g6868 (A0A1R1XW90), AYI70_g658 (A0A1R1YFY0), AYI70_g611 (A0A1R1YGD1)
  a purine D-ribonucleoside + phosphate = a purine nucleobase + alpha-D-ribose 1-phosphate [RHEA:19805]
Other members. Genes: AYI70_g10652 (A0A1R1X5K8), AYI69_g6512 (A0A1R1XYM9), AYI70_g605 (A0A1R1YG29)
